# Terpenoid backbone biosynthesis - Tsukamurella tyrosinosolvens
KEGG pathway tsm00900
Organism: Tsukamurella tyrosinosolvens (Prokaryotes > Bacteria > Actinomycetota > Tsukamurella)
Genes are placed on KEGG's reference pathway by orthology. The organism may not use every step.
Class: Metabolism > Metabolism of terpenoids and polyketides

Terpenoids, also known as isoprenoids, are a large class of natural products consisting of isoprene (C5) units. There are two biosynthetic pathways, the mevalonate pathway and the non-mevalonate pathway or the MEP/DOXP pathway, for the terpenoid building blocks: isopentenyl diphosphate (IPP) and dimethylallyl diphosphate (DMAPP). The action of prenyltransferases then generates higher-order building blocks: geranyl diphosphate (GPP), farsenyl diphosphate (FPP), and geranylgeranyl diphosphate (GGPP), which are the precursors of monoterpenoids (C10), sesquiterpenoids (C15), and diterpenoids (C20), respectively. Condensation of these building blocks gives rise to the precursors of sterols (C30) and carotenoids (C40). The MEP/DOXP pathway is absent in higher animals and fungi, but in green plants the MEP/DOXP and mevalonate pathways co-exist in separate cellular compartments. The MEP/DOXP pathway, operating in the plastids, is responsible for the formation of essential oil monoterpenes and linalyl acetate, some sesquiterpenes, diterpenes, and carotenoids and phytol. The mevalonate pathway, operating in the cytosol, gives rise to triterpenes, sterols, and most sesquiterpenes.

C5 isoprenoid biosynthesis, non-mevalonate pathway (module M00096, partly present):
1) D-Glyceraldehyde 3-phosphate + Pyruvate <=> 1-Deoxy-D-xylulose 5-phosphate. Pyruvate + D-Glyceraldehyde 3-phosphate <=> 1-Deoxy-D-xylulose 5-phosphate + CO2 (R05636, EC 2.2.1.7). Catalysed by 1-deoxy-D-xylulose-5-phosphate synthase: ASU32_10140.
2) 1-Deoxy-D-xylulose 5-phosphate => 2-C-Methyl-D-erythritol 4-phosphate. 2-C-Methyl-D-erythritol 4-phosphate + NADP+ <=> 1-Deoxy-D-xylulose 5-phosphate + NADPH + H+ (R05688, EC 1.1.1.267). Catalysed by 1-deoxy-D-xylulose-5-phosphate reductoisomerase: ASU32_09110.
3) 2-C-Methyl-D-erythritol 4-phosphate => 4-(Cytidine 5'-diphospho)-2-C-methyl-D-erythritol. 2-C-Methyl-D-erythritol 4-phosphate + CTP <=> 4-(Cytidine 5'-diphospho)-2-C-methyl-D-erythritol + Diphosphate (R05633, EC 2.7.7.60). Catalysed by 2-C-methyl-D-erythritol 4-phosphate cytidylyltransferase: ASU32_03110.
4) 4-(Cytidine 5'-diphospho)-2-C-methyl-D-erythritol => 2-Phospho-4-(cytidine 5'-diphospho)-2-C-methyl-D-erythritol. 4-(Cytidine 5'-diphospho)-2-C-methyl-D-erythritol + ATP <=> 2-Phospho-4-(cytidine 5'-diphospho)-2-C-methyl-D-erythritol + ADP (R05634, EC 2.7.1.148). Catalysed by 4-diphosphocytidyl-2-C-methyl-D-erythritol kinase: ASU32_05345.
5) 2-Phospho-4-(cytidine 5'-diphospho)-2-C-methyl-D-erythritol => 2-C-Methyl-D-erythritol 2,4-cyclodiphosphate. 2-Phospho-4-(cytidine 5'-diphospho)-2-C-methyl-D-erythritol <=> 2-C-Methyl-D-erythritol 2,4-cyclodiphosphate + CMP (R05637, EC 4.6.1.12). Catalysed by 2-C-methyl-D-erythritol 2,4-cyclodiphosphate synthase: ASU32_03115.
6) 2-C-Methyl-D-erythritol 2,4-cyclodiphosphate => 1-Hydroxy-2-methyl-2-butenyl 4-diphosphate. 2-C-Methyl-D-erythritol 2,4-cyclodiphosphate + 2 Reduced ferredoxin <=> 1-Hydroxy-2-methyl-2-butenyl 4-diphosphate + H2O + 2 Oxidized ferredoxin (R08689, EC 1.17.7.1). Catalysed by (E)-4-hydroxy-3-methylbut-2-enyl-diphosphate synthase: ASU32_09120. Alternatively: 1-Hydroxy-2-methyl-2-butenyl 4-diphosphate + H2O + Oxidized flavodoxin <=> 2-C-Methyl-D-erythritol 2,4-cyclodiphosphate + Reduced flavodoxin (R10859, EC 1.17.7.3). Catalysed by (E)-4-hydroxy-3-methylbut-2-enyl-diphosphate synthase: ASU32_09120.
7) 1-Hydroxy-2-methyl-2-butenyl 4-diphosphate => Isopentenyl diphosphate. 1-Hydroxy-2-methyl-2-butenyl 4-diphosphate + 2 Reduced ferredoxin + 2 H+ <=> Isopentenyl diphosphate + 2 Oxidized ferredoxin + H2O (R05884, EC 1.17.7.4). Catalysed by 4-hydroxy-3-methylbut-2-en-1-yl diphosphate reductase: ASU32_05980.
8) Isopentenyl diphosphate <=> Dimethylallyl diphosphate. Reaction R01123. No gene is listed for this step.

C10-C20 isoprenoid biosynthesis, bacteria (module M00364, partly present):
1) Dimethylallyl diphosphate + Isopentenyl diphosphate => Geranyl diphosphate. Dimethylallyl diphosphate + Isopentenyl diphosphate <=> Diphosphate + Geranyl diphosphate (R01658, EC 2.5.1.1). Catalysed by geranylgeranyl diphosphate synthase, type I: ASU32_14630.
2) Geranyl diphosphate + Isopentenyl diphosphate => trans,trans-Farnesyl diphosphate. Geranyl diphosphate + Isopentenyl diphosphate <=> Diphosphate + trans,trans-Farnesyl diphosphate (R02003, EC 2.5.1.10). Catalysed by geranylgeranyl diphosphate synthase, type I: ASU32_14630.
3) trans,trans-Farnesyl diphosphate + Isopentenyl diphosphate => Geranylgeranyl diphosphate. trans,trans-Farnesyl diphosphate + Isopentenyl diphosphate <=> Diphosphate + Geranylgeranyl diphosphate (R02061, EC 2.5.1.29). Catalysed by geranylgeranyl diphosphate synthase, type I: ASU32_14630.

Further reactions:
* Acetyl-CoA <=> Acetoacetyl-CoA. 2 Acetyl-CoA <=> CoA + Acetoacetyl-CoA (R00238, EC 2.3.1.9). Catalysed by acetyl-CoA C-acetyltransferase: ASU32_01910, ASU32_02320, ASU32_06500, ASU32_07140, ASU32_09970, ASU32_21750, ASU32_23715.
* Geranyl diphosphate + Isopentenyl diphosphate => 2-cis,6-trans-Farnesyl diphosphate. Geranyl diphosphate + Isopentenyl diphosphate <=> 2-cis,6-trans-Farnesyl diphosphate + Diphosphate (R08528, EC 2.5.1.68). Catalysed by short-chain Z-isoprenyl diphosphate synthase: ASU32_05850.
* 1-Hydroxy-2-methyl-2-butenyl 4-diphosphate => Dimethylallyl diphosphate. Dimethylallyl diphosphate + 2 Oxidized ferredoxin + H2O <=> 1-Hydroxy-2-methyl-2-butenyl 4-diphosphate + 2 Reduced ferredoxin + 2 H+ (R08210, EC 1.17.7.4). Catalysed by 4-hydroxy-3-methylbut-2-en-1-yl diphosphate reductase: ASU32_05980.
* trans,trans-Farnesyl diphosphate => di-trans,poly-cis-Undecaprenyl diphosphate. trans,trans-Farnesyl diphosphate + 8 Isopentenyl diphosphate <=> di-trans,poly-cis-Undecaprenyl diphosphate + 8 Diphosphate (R06447, EC 2.5.1.31). Catalysed by undecaprenyl diphosphate synthase: ASU32_15380.

Compounds on the reference map, across all species:
Pyruvate; Acetyl-CoA; D-Glyceraldehyde 3-phosphate; Isopentenyl diphosphate; Dimethylallyl diphosphate; Acetoacetyl-CoA; Geranyl diphosphate; Geranylgeranyl diphosphate; (S)-3-Hydroxy-3-methylglutaryl-CoA; (R)-Mevalonate; trans,trans-Farnesyl diphosphate; (R)-5-Phosphomevalonate; (2E,6E)-Farnesol; (R)-5-Diphosphomevalonate; all-trans-Hexaprenyl diphosphate; cis-1,4-Polyisoprene; 2-trans,6-trans-Farnesal; all-trans-Nonaprenyl diphosphate; all-trans-Octaprenyl diphosphate; all-trans-Heptaprenyl diphosphate; all-trans-Pentaprenyl diphosphate; Protein C-terminal S-farnesyl-L-cysteine; di-trans,poly-cis-Undecaprenyl diphosphate; Protein C-terminal S-farnesyl-L-cysteine methyl ester; Phytyl diphosphate; ditrans,polycis-Polyprenyl diphosphate; Polyprenol; 2-C-Methyl-D-erythritol 4-phosphate; 4-(Cytidine 5'-diphospho)-2-C-methyl-D-erythritol; 2-Phospho-4-(cytidine 5'-diphospho)-2-C-methyl-D-erythritol; 1-Deoxy-D-xylulose 5-phosphate; 2-C-Methyl-D-erythritol 2,4-cyclodiphosphate; 1-Hydroxy-2-methyl-2-butenyl 4-diphosphate; Isoprene; 2-cis,6-trans-Farnesyl diphosphate; all-trans-Decaprenyl diphosphate; trans,octacis-Decaprenyl diphosphate; Farnesylcysteine; 2-cis,6-cis-Farnesyl diphosphate; tritrans,heptacis-Undecaprenyl diphosphate; trans,polycis-Polyprenyl diphosphate; S-Farnesyl protein; trans,trans-Farnesyl phosphate; Isopentenyl phosphate; (R)-Mevalonate 3-phosphate; (R)-Mevalonate 3,5-bisphosphate; trans-Anhydromevalonate 5-phosphate

Related pathways:
* Glycolysis / Gluconeogenesis; Ubiquinone and other terpenoid-quinone biosynthesis; Cysteine and methionine metabolism; Carotenoid biosynthesis
